Chlorella Ohadii GEM (fayazsoleymani/c_ohadii_GEM): glycolysis II (from fructose 6-phosphate)
Organism: Chlorella ohadii
10 reactions and 23 genes.
The model file names no subsystems; reactions are grouped by the subsystem or pathway that their identifiers have in BiGG, VMH, KEGG or MetaCyc, so a group may be only a fragment of its pathway.

reaction | equation | compartment | EC | gene rule | PMID
phosphoglycerate kinase;3-phosphoglycerate kinase | ATP + 3-phospho-D-glycerate -> 3-phospho-D-glyceroyl phosphate + ADP | chloroplast | 2.7.2.3 | KAI7844575.1 or KAI7841103.1 | -
triosephosphate isomerase;D-glyceraldehyde-3-phosphate aldose-ketose-isomerase;triose phosphate isomerase;triose-phosphate isomerase | D-glyceraldehyde 3-phosphate -> glycerone phosphate | chloroplast | - | KAI7844483.1 or KAI7844482.1 or KAI7837786.1 | -
fructose-1,6-bisphosphate aldolase;D-fructose-1,6-bisphosphate D-glyceraldehyde-3-phosphate-lyase (glycerone-phosphate-forming);fructose bisphosphate aldolase;fructose-bisphosphate aldolase;D-fructose 1,6-bisphosphate aldolase | D-glyceraldehyde 3-phosphate + glycerone phosphate -> beta-D-fructose 1,6-bisphosphate | chloroplast | 4.1.2.13 | KAI7838012.1 or KAI7844816.1 or KAI7840764.1 or KAI7838013.1 or KAI7840511.1 | -
fructose-1,6-bisphosphatase;fructose 1,6-bisphosphatase;fructose-1,6-biphosphate phosphatase | beta-D-fructose 1,6-bisphosphate [chloroplast] + H2O [chloroplast] -> pmet_F16BDEPHOS-RXN [0] | several | 3.1.3.11 | KAI7841302.1 or KAI7838948.1 or (KAI7839213.1 and KAI7842573.1) | -
6-phosphofructose kinase;6-phosphofructokinase | ATP [chloroplast] + beta-D-fructofuranose 6-phosphate [chloroplast] + 0.000141032 prot_KAI7844818.1 [0] -> beta-D-fructose 1,6-bisphosphate [chloroplast] + H+ [chloroplast] + ADP [chloroplast] | several | 2.7.1.11 | KAI7838960.1 | -
triosephosphate isomerase;D-glyceraldehyde-3-phosphate aldose-ketose-isomerase;triose phosphate isomerase;triose-phosphate isomerase_mitochondrion | D-glyceraldehyde 3-phosphate -> glycerone phosphate | mitochondrion | - | KAI7837786.1 | -
glyceraldehyde-3-phosphate dehydrogenase;NAD-dependent glyceraldehyde-3-phosphate dehydrogenase;glyceraldehyde 3-phosphate dehydrogenase;NAD+-dependent glyceraldehyde-3-phosphate dehydrogenase | 3-phospho-D-glyceroyl phosphate + NADH + H+ -> NAD+ + phosphate + D-glyceraldehyde 3-phosphate | cytoplasm | 1.2.1.12 | KAI7835402.1 or KAI7839438.1 or KAI7837751.1 or KAI7835403.1 | -
triosephosphate isomerase;D-glyceraldehyde-3-phosphate aldose-ketose-isomerase;triose phosphate isomerase;triose-phosphate isomerase_cytoplasm | D-glyceraldehyde 3-phosphate -> glycerone phosphate | cytoplasm | - | KAI7844483.1 or KAI7844482.1 | -
phosphoglycerate enolase;phosphopyruvate hydratase | phosphoenolpyruvate + H2O -> 2-phospho-D-glycerate | cytoplasm | 4.2.1.11 | KAI7836164.1 | -
2,3-bisphosphoglycerate-independent phosphoglycerate mutase;2,3-bisphosphoglycerate-dependent phosphoglycerate mutase;cofactor-independent phosphoglycerate mutase | 2-phospho-D-glycerate [cytoplasm] -> pmet_3PGAREARR-RXN [0] | several | 5.4.2.12 | KAI7842857.1 or KAI7837955.1 or KAI7845742.1 | -